Protein homeostasis > proteolysis > serine-type peptidase activities > mitochondrion Clp-type protease complex > chaperone component ClpX
Setaria italica, MapMan bin assignment (PLAZA 5.0)

Identifier: 19.4.2.8.2
Parent bin: Protein homeostasis > proteolysis > serine-type peptidase activities > mitochondrion Clp-type protease complex

Genes assigned to this bin (4):
- Seita.1G199800
- Seita.3G167000
- Seita.5G407000
- Seita.1G132100
